Pathway: Biosynthesis of various other secondary metabolites - Pectobacterium aroidearum
KEGG pathway pari00997
Organism: Pectobacterium aroidearum (Prokaryotes > Bacteria > Enterobacteria > Pectobacterium)
The steps and any description are KEGG's general ones. This genome's genes are matched to them by orthology.
Class: Metabolism > Biosynthesis of other secondary metabolites

Paerucumarin biosynthesis, tyrosine => paerucumarin (module M01068, partly present)
(1) L-Tyrosine => (2S)-3-(4-Hydroxyphenyl)-2-isocyanopropanoate. L-Tyrosine + D-Ribulose 5-phosphate <=> (2S)-3-(4-Hydroxyphenyl)-2-isocyanopropanoate + Hydroxyacetone + Formaldehyde + Orthophosphate + H2O (R12150, EC 4.1.99.24). Catalysed by L-tyrosine isonitrile synthase: I2D83_05685.
(2) (2S)-3-(4-Hydroxyphenyl)-2-isocyanopropanoate => (2E)-3-(4-Hydroxyphenyl)-2-isocyanoprop-2-enoate. (2S)-3-(4-Hydroxyphenyl)-2-isocyanopropanoate + 2-Oxoglutarate + Oxygen <=> (2E)-3-(4-Hydroxyphenyl)-2-isocyanoprop-2-enoate + Succinate + CO2 + H2O (R12081, EC 1.14.20.9). Catalysed by L-tyrosine isonitrile desaturase/decarboxylase: I2D83_05690, I2D83_07055.
(3) (2E)-3-(4-Hydroxyphenyl)-2-isocyanoprop-2-enoate => Paerucumarin. Reaction R12884. No gene is listed for this step.
